Pathway: Methane metabolism - Natronosalvus halobius
KEGG pathway halv00680
Organism: Natronosalvus halobius (Prokaryotes > Archaea > Methanobacteriota > Natronosalvus)
Projected from a reference pathway through KEGG orthologs, so not all of it need apply to this organism.
Class: Metabolism > Energy metabolism

Methane is metabolized principally by methanotrophs and methanogens in the global carbon cycle. Methanotrophs consume methane as the only source of carbon, while methanogens produce methane as a metabolic byproduct. Methylotrophs, which are microorganisms that can obtain energy for growth by oxidizing one-carbon compounds, such as methanol and methane, are situated between methanotrophs and methanogens. Methanogens can obtain energy for growth by converting a limited number of substrates to methane under anaerobic conditions. Three types of methanogenic pathways are known: CO2 to methane, methanol to methane, and acetate to methane. Methanogens use 2-mercaptoethanesulfonate (CoM; coenzyme M) as the terminal methyl carrier in methanogenesis and have four enzymes for CoM biosynthesis. Coenzyme B-Coenzyme M heterodisulfide reductase (Hdr), requiring for the final reaction steps of methanogenic pathway, is divided into two types: cytoplasmic HdrABC in most methanogens and membrane-bound HdrED in Methanosarcina species. In methanotrophs and methyltrophs methane is oxidized to form formaldehyde, which is at the diverging point for further oxidation to CO2 for energy source and assimilation for biosynthesis. There are three pathways that convert formaldehyde to C2 or C3 compounds: serine pathway, ribulose monophosphate pathway, and xylulose monophosphate pathway. The first two pathways are found in prokaryotes and the third is found in yeast. As a special case of methylotrophs, various amines can be used as carbon sources in trimethylamine metabolism.

F420 biosynthesis, archaea (module M00378, complete in this genome):
1. 5-Amino-6-(1-D-ribitylamino)uracil => 5-Amino-5-(4-hydroxybenzyl)-6-(D-ribitylimino)-5,6-dihydrouracil. 5-Amino-6-(1-D-ribitylamino)uracil + L-Tyrosine + S-Adenosyl-L-methionine <=> 5-Amino-5-(4-hydroxybenzyl)-6-(D-ribitylimino)-5,6-dihydrouracil + Iminoglycine + L-Methionine + 5'-Deoxyadenosine (R12161, EC 2.5.1.147). Catalysed by 5-amino-6-(D-ribitylamino)uracil---L-tyrosine 4-hydroxyphenyl transferase: cofH (NGM15_13950), cofH (NGM15_17035).
2. 5-Amino-5-(4-hydroxybenzyl)-6-(D-ribitylimino)-5,6-dihydrouracil => 7,8-Didemethyl-8-hydroxy-5-deazariboflavin. 5-Amino-5-(4-hydroxybenzyl)-6-(D-ribitylimino)-5,6-dihydrouracil + S-Adenosyl-L-methionine <=> 7,8-Didemethyl-8-hydroxy-5-deazariboflavin + Ammonia + L-Methionine + 5'-Deoxyadenosine (R12162, EC 4.3.1.32). Catalysed by 7,8-didemethyl-8-hydroxy-5-deazariboflavin synthase: cofG (NGM15_07105).
3. New starting compound: (2S)-2-Phospholactate => (2S)-Lactyl-2-diphospho-5'-guanosine. (2S)-2-Phospholactate + GTP <=> (2S)-Lactyl-2-diphospho-5'-guanosine + Diphosphate (R09397, EC 2.7.7.68). Catalysed by 2-phospho-L-lactate/phosphoenolpyruvate guanylyltransferase: cofC (NGM15_07100).
4. (2S)-Lactyl-2-diphospho-5'-guanosine + 7,8-Didemethyl-8-hydroxy-5-deazariboflavin => Coenzyme F420-0. 7,8-Didemethyl-8-hydroxy-5-deazariboflavin + (2S)-Lactyl-2-diphospho-5'-guanosine <=> Coenzyme F420-0 + GMP (R09398, EC 2.7.8.28). Catalysed by LPPG:FO 2-phospho-L-lactate transferase: cofD (NGM15_03890).
5. Coenzyme F420-0 => Coenzyme F420-1. Coenzyme F420-0 + GTP + L-Glutamate <=> Coenzyme F420-1 + GDP + Orthophosphate (R09399, EC 6.3.2.31). Catalysed by coenzyme F420-0:L-glutamate ligase / coenzyme F420-1:gamma-L-glutamate ligase: NGM15_10285.
6. Coenzyme F420-1 => Coenzyme F420. Coenzyme F420-1 + GTP + L-Glutamate <=> Coenzyme F420 + GDP + Orthophosphate (R09400, EC 6.3.2.34). Catalysed by coenzyme F420-0:L-glutamate ligase / coenzyme F420-1:gamma-L-glutamate ligase: NGM15_10285.

Formaldehyde assimilation, serine pathway (module M00346, partly present):
1. Glycine => L-Serine. 5,10-Methylenetetrahydrofolate + Glycine + H2O <=> Tetrahydrofolate + L-Serine (R00945, EC 2.1.2.1). Catalysed by glycine hydroxymethyltransferase: NGM15_04755.
2. L-Serine => Hydroxypyruvate. L-Serine + Glyoxylate <=> Hydroxypyruvate + Glycine (R00588, EC 2.6.1.45). Catalysed by alanine-glyoxylate transaminase / serine-glyoxylate transaminase / serine-pyruvate transaminase: NGM15_05775.
3. Hydroxypyruvate => D-Glycerate. Reaction R01388. No gene is listed for this step.
4. D-Glycerate => 2-Phospho-D-glycerate. D-Glycerate + ATP <=> 2-Phospho-D-glycerate + ADP (R08572, EC 2.7.1.165). Catalysed by glycerate 2-kinase: NGM15_06270.
5. 2-Phospho-D-glycerate <=> Phosphoenolpyruvate. 2-Phospho-D-glycerate <=> Phosphoenolpyruvate + H2O (R00658, EC 4.2.1.11). Catalysed by enolase 1/2/3: eno (NGM15_00620).
6. Phosphoenolpyruvate => Oxaloacetate. Orthophosphate + Oxaloacetate <=> H2O + Phosphoenolpyruvate + CO2 (R00345, EC 4.1.1.31). Catalysed by phosphoenolpyruvate carboxylase: ppc (NGM15_03235).
7. Oxaloacetate => (S)-Malate. (S)-Malate + NAD+ <=> Oxaloacetate + NADH + H+ (R00342, EC 1.1.1.37). Catalysed by malate dehydrogenase: mdh (NGM15_14710).
8. (S)-Malate => L-Malyl-CoA. Reaction R01256. No gene is listed for this step.
9. L-Malyl-CoA => Glyoxylate. Reaction R00473. No gene is listed for this step.
10. Glyoxylate => Glycine. Reaction R00588 (NGM15_05775), as in step 2 of module M00346.

Serine biosynthesis, glycerate-3P => serine (module M00020, partly present):
1. 3-Phospho-D-glycerate => 3-Phosphonooxypyruvate. 3-Phospho-D-glycerate + NAD+ <=> 3-Phosphonooxypyruvate + NADH + H+ (R01513, EC 1.1.1.95). Catalysed by D-3-phosphoglycerate dehydrogenase / 2-oxoglutarate reductase: serA (NGM15_13570).
2. 3-Phosphonooxypyruvate => O-Phospho-L-serine. Reaction R04173. No gene is listed for this step.
3. O-Phospho-L-serine => L-Serine. O-Phospho-L-serine + H2O <=> L-Serine + Orthophosphate (R00582, EC 3.1.3.3). Catalysed by phosphoserine phosphatase: serB (NGM15_11965).

Further reactions:
  5-Formyl-5,6,7,8-tetrahydromethanopterin <=> 5,10-Methenyltetrahydromethanopterin. 5,10-Methenyltetrahydromethanopterin + H2O <=> 5-Formyl-5,6,7,8-tetrahydromethanopterin + H+ (R03464, EC 3.5.4.27). Catalysed by methenyltetrahydromethanopterin cyclohydrolase: mch (NGM15_05240).
  5,10-Methylenetetrahydromethanopterin => 5-Methyl-5,6,7,8-tetrahydromethanopterin. 5,10-Methylenetetrahydromethanopterin + Reduced coenzyme F420 <=> 5-Methyl-5,6,7,8-tetrahydromethanopterin + Coenzyme F420 (R04464, EC 1.5.98.2). Catalysed by 5,10-methylenetetrahydromethanopterin reductase: NGM15_10290.
  Acetate <=> Acetyl-CoA. ATP + Acetate + CoA <=> AMP + Diphosphate + Acetyl-CoA (R00235, EC 6.2.1.1). Catalysed by acetyl-CoA synthetase: acs (NGM15_03170), NGM15_05080, acs (NGM15_09330), acs (NGM15_09340).
  L-Tyrosine => Tyramine. L-Tyrosine <=> Tyramine + CO2 (R00736, EC 4.1.1.25). Catalysed by tyrosine decarboxylase / aspartate 1-decarboxylase: mfnA (NGM15_16840).
  (2R)-3-Sulfolactate => 3-Sulfopyruvate. (2R)-3-Sulfolactate + NAD+ <=> 3-Sulfopyruvate + NADH + H+ (R07136, EC 1.1.1.37). Catalysed by malate dehydrogenase: mdh.
  Glycerone phosphate <=> D-Fructose 1,6-bisphosphate. D-Fructose 1,6-bisphosphate <=> Glycerone phosphate + D-Glyceraldehyde 3-phosphate (R01068, EC 4.1.2.13). Catalysed by fructose-bisphosphate aldolase, class I: NGM15_09720; fructose-bisphosphate aldolase / 2-amino-3,7-dideoxy-D-threo-hept-6-ulosonate synthase: NGM15_09285.
  D-Fructose 1,6-bisphosphate => D-Fructose 6-phosphate. D-Fructose 1,6-bisphosphate + H2O <=> D-Fructose 6-phosphate + Orthophosphate (R00762, EC 3.1.3.11). Catalysed by fructose-1,6-bisphosphatase I: NGM15_09725.
  L-Serine => 5,10-Methylenetetrahydromethanopterin. L-Serine + 5,6,7,8-Tetrahydromethanopterin <=> 5,10-Methylenetetrahydromethanopterin + Glycine + H2O (R09099, EC 2.1.2.1). Catalysed by glycine hydroxymethyltransferase: NGM15_04755.
  2-Phospho-D-glycerate <=> 3-Phospho-D-glycerate (R01518, EC 5.4.2.11, 5.4.2.12). Catalysed by 2,3-bisphosphoglycerate-dependent phosphoglycerate mutase: NGM15_10690; 2,3-bisphosphoglycerate-independent phosphoglycerate mutase: gpmI (NGM15_12225).
  Phosphoenolpyruvate => Enolpyruvoyl-2-diphospho-5'-guanosine. Phosphoenolpyruvate + GTP <=> Enolpyruvoyl-2-diphospho-5'-guanosine + Diphosphate (R12646, EC 2.7.7.105). Catalysed by 2-phospho-L-lactate/phosphoenolpyruvate guanylyltransferase: cofC.
  Enolpyruvoyl-2-diphospho-5'-guanosine + 7,8-Didemethyl-8-hydroxy-5-deazariboflavin => Dehydro coenzyme F420-0. Enolpyruvoyl-2-diphospho-5'-guanosine + 7,8-Didemethyl-8-hydroxy-5-deazariboflavin <=> GMP + Dehydro coenzyme F420-0 (R12648, EC 2.7.8.28). Catalysed by LPPG:FO 2-phospho-L-lactate transferase: cofD.
  Formate => CO2. Formate + NAD+ <=> H+ + CO2 + NADH (R00519, EC 1.17.1.9). Catalysed by formate dehydrogenase major subunit: fdhF (NGM15_01620).
  Acetyl-CoA => Pyruvate. 2 Reduced ferredoxin + Acetyl-CoA + CO2 + 2 H+ <=> 2 Oxidized ferredoxin + Pyruvate + CoA (R01196, EC 1.2.7.1). Catalysed by pyruvate ferredoxin oxidoreductase alpha subunit: NGM15_09495; pyruvate ferredoxin oxidoreductase beta subunit: NGM15_09490.
  Pyruvate => Phosphoenolpyruvate. ATP + Pyruvate + H2O <=> AMP + Phosphoenolpyruvate + Orthophosphate (R00199, EC 2.7.9.2). Catalysed by pyruvate, water dikinase: ppsA (NGM15_02195).
  Formaldehyde => Formate. Formaldehyde + NAD+ + H2O <=> Formate + NADH + H+ (R00604, EC 1.2.1.46). Catalysed by glutathione-independent formaldehyde dehydrogenase: NGM15_06995.

Modules complete in this genome:
  F420 biosynthesis, archaea (M00378)
